phaeogem Fistulifera solaris: ubiquinol-8 biosynthesis (prokaryotic)
Organism: Fistulifera solaris
4 reactions and 6 genes.

reaction | equation | compartment | EC | gene rule | PMID
2-octaprenyl-6-hydroxyphenyl methylase | S-adenosyl-L-methionine + 3-(all-trans-octaprenyl)benzene-1,2-diol -> H+ + 2-methoxy-6-(all-trans-octaprenyl)phenol + S-adenosyl-L-homocysteine | cytosol | - | FisN_1Hu362 | -
2-methoxy-6-polyprenyl-1,4-benzoquinol methylase | S-adenosyl-L-methionine + 2-methoxy-6-all trans-octaprenyl-1,4-benzoquinol -> H+ + S-adenosyl-L-homocysteine + 6-methoxy-3-methyl-2-all-trans-octaprenyl-1,4-benzoquinol | cytosol | - | FisN_21Lh211 and FisN_21Hh211 | -
4-hydroxybenzoate polyprenyltransferase | all-trans-octaprenyl diphosphate + 4-Hydroxybenzoate -> 4-hydroxy-3-octaprenylbenzoate + diphosphate | cytosol | - | FisN_7Hu027 and FisN_7Lh026 and FisN_7Hu028 | -
3-Dimethylubiquinonol 3-methyltransferase | S-adenosyl-L-methionine + 3-demethylubiquinol-8 -> H+ + ubiquinol-8 + S-adenosyl-L-homocysteine | cytosol | - | FisN_1Hu362 | -